secondary metabolism > isoprenoids > tocopherol biosynthesis > tocopherol methyltransferase
Eucalyptus grandis, MapMan bin assignment (MapMan 3, Phytozome 201)

Identifier: 16.1.3.5
Parent bin: secondary metabolism > isoprenoids > tocopherol biosynthesis

Genes assigned to this bin (1):
- LOC104424262 (tocopherol O-methyltransferase, chloroplastic)
